# VEGF signaling pathway - Alligator sinensis (Chinese alligator)
KEGG pathway asn04370
Organism: Alligator sinensis (Chinese alligator) (Eukaryotes > Animals > Reptiles > Crocodylia)
Derived from the reference map by orthology, which does not show that the pathway is active here.
Class: Environmental Information Processing > Signal transduction

There is now much evidence that VEGFR-2 is the major mediator of VEGF-driven responses in endothelial cells and it is considered to be a crucial signal transducer in both physiologic and pathologic angiogenesis. The binding of VEGF to VEGFR-2 leads to a cascade of different signaling pathways, resulting in the up-regulation of genes involved in mediating the proliferation and migration of endothelial cells and promoting their survival and vascular permeability. For example, the binding of VEGF to VEGFR-2 leads to dimerization of the receptor, followed by intracellular activation of the PLCgamma;PKC-Raf kinase-MEK-mitogen-activated protein kinase (MAPK) pathway and subsequent initiation of DNA synthesis and cell growth, whereas activation of the phosphatidylinositol 3' -kinase (PI3K)-Akt pathway leads to increased endothelial-cell survival. Activation of PI3K, FAK, and p38 MAPK is implicated in cell migration signaling.

## Interactions and regulation (reference wiring, genes placed by orthology)
* Key: -> activation, -| inhibition, => induced expression, =| repressed expression, --- binding, -+- dissociation, ..> indirect effect, -/- lost interaction, ... state change.
* VEGFA -> KDR
* KDR -> SH2D2A; PLCG1/PLCG2/102368895 [PLCG1]; SHC2; PTK2; PXN; CDC42; PIK3CB group (PIK3CB, PIK3CA, PIK3CD, PIK3R2, PIK3R1, 102380057 [PIK3R1_2_3]); SRC
* PLCG1/PLCG2/102368895 [PLCG1] -> PPP3CC group (PPP3CC, PPP3CB, PPP3CA, PPP3R1); PLA2G4A group (PLA2G4A, PLA2G4C, 102377714 [PLA2G4], 102383974 [PLA2G4], 102384716 [PLA2G4], 102384971 [PLA2G4], 102385224 [PLA2G4], 102385462 [PLA2G4], 102385707 [PLA2G4], 102385959 [PLA2G4], 102386211 [PLA2G4], 102386454 [PLA2G4], 102387013 [PLA2G4], 112548143 [PLA2G4]); NOS3 via Calcium cation
* PLCG1/PLCG2/102368895 [PLCG1] -> PRKCA/PRKCB/PRKCG via Diacylglycerol
* PLCG1/PLCG2/102368895 [PLCG1] --- SH2D2A
* PRKCA/PRKCB/PRKCG -> RAF1
* PRKCA/PRKCB/PRKCG -> SPHK2/SPHK1 (phosphorylation)
* SPHK2/SPHK1 ..> HRAS group (HRAS, KRAS, NRAS, 112547860 [KRAS])
* HRAS group -> RAF1
* RAF1 -> MAP2K1/MAP2K2 (phosphorylation)
* MAP2K1/MAP2K2 -> MAPK1/102375250 [ERK] (phosphorylation)
* MAPK1/102375250 [ERK] -> PLA2G4A group
* PPP3CC group -> NFATC2 (dephosphorylation)
* NFATC2 => PTGS2
* SRC -> PIK3CB group
* PIK3CB group -> RAC2/RAC3/102384525 [RAC1]; AKT1/AKT2/AKT3 via Phosphatidylinositol-3,4,5-trisphosphate
* AKT1/AKT2/AKT3 -> NOS3 (phosphorylation)
* AKT1/AKT2/AKT3 -| CASP9; BAD (phosphorylation)
* CDC42 -> MAPK12 group (MAPK12, MAPK11, MAPK13, MAPK14)
* MAPK12 group -> MAPKAPK2/MAPKAPK3 (phosphorylation)
* MAPKAPK2/MAPKAPK3 -> HSPB1 (phosphorylation)

## Genes
* PIK3CB (102372482): phosphatidylinositol 4,5-bisphosphate 3-kinase catalytic subunit beta isoform isoform X1 [K00922; EC 2.7.1.153]
* PIK3CA (102387818): phosphatidylinositol 4,5-bisphosphate 3-kinase catalytic subunit alpha isoform [K00922; EC 2.7.1.153]
* PIK3CD (102388304): phosphatidylinositol 4,5-bisphosphate 3-kinase catalytic subunit delta isoform isoform X1 [K00922; EC 2.7.1.153]
* 102368895: 1-phosphatidylinositol 4,5-bisphosphate phosphodiesterase gamma-1-like isoform X1 [K01116; EC 3.1.4.11]
* PLCG1 (102369875): 1-phosphatidylinositol 4,5-bisphosphate phosphodiesterase gamma-1 isoform X1 [K01116; EC 3.1.4.11]
* BAD (112548233): bcl2-associated agonist of cell death [K02158]
* PIK3R2 (102377899): phosphatidylinositol 3-kinase regulatory subunit beta isoform X1 [K02649]
* 102380057: phosphatidylinositol 3-kinase regulatory subunit gamma [K02649]
* PIK3R1 (102382060): phosphatidylinositol 3-kinase regulatory subunit alpha isoform X1 [K02649]
* PRKCA (102377784): protein kinase C alpha type isoform X1 [K02677; EC 2.7.11.13]
* HRAS (102380807): GTPase HRas [K02833]
* PPP3CC (102377124): serine/threonine-protein phosphatase 2B catalytic subunit gamma isoform isoform X1 [K04348; EC 3.1.3.16]
* PPP3CB (102382032): serine/threonine-protein phosphatase 2B catalytic subunit beta isoform isoform X1 [K04348; EC 3.1.3.16]
* PPP3CA (102386011): serine/threonine-protein phosphatase 2B catalytic subunit alpha isoform isoform X1 [K04348; EC 3.1.3.16]
* RAF1 (102374398): RAF proto-oncogene serine/threonine-protein kinase isoform X1 [K04366; EC 2.7.11.1]
* MAP2K1 (102373880): dual specificity mitogen-activated protein kinase kinase 1 [K04368; EC 2.7.12.2]
* MAP2K2 (102375508): dual specificity mitogen-activated protein kinase kinase 2 [K04369; EC 2.7.12.2]
* 102375250: glycogen synthase kinase-3 alpha-like [K04371; EC 2.7.11.24]
* MAPK1 (102376690): mitogen-activated protein kinase 1 [K04371; EC 2.7.11.24]
* 102384525: ras-related C3 botulinum toxin substrate 1 isoform X2 [K04392]
* CDC42 (102385507): cell division control protein 42 homolog isoform X1 [K04393]
* CASP9 (102384999): caspase-9 [K04399; EC 3.4.22.62]
* MAPK12 (102374196): mitogen-activated protein kinase 12 isoform X1 [K04441; EC 2.7.11.24]
* MAPK11 (102375835): mitogen-activated protein kinase 11 [K04441; EC 2.7.11.24]
* MAPK13 (102375954): mitogen-activated protein kinase 13 isoform X1 [K04441; EC 2.7.11.24]
* MAPK14 (102376541): mitogen-activated protein kinase 14 isoform X1 [K04441; EC 2.7.11.24]
* MAPKAPK2 (102383452): MAP kinase-activated protein kinase 2 [K04443; EC 2.7.11.1]
* MAPKAPK3 (102380990): MAP kinase-activated protein kinase 3 isoform X1 [K04444; EC 2.7.11.1]
* HSPB1 (102380680): heat shock protein beta-1 [K04455]
* AKT1 (102372104): RAC-alpha serine/threonine-protein kinase isoform X1 [K04456; EC 2.7.11.1]
* AKT2 (102388207): RAC-beta serine/threonine-protein kinase [K04456; EC 2.7.11.1]
* AKT3 (102388514): RAC-gamma serine/threonine-protein kinase isoform X2 [K04456; EC 2.7.11.1]
* SPHK2 (102374989): sphingosine kinase 2 [K04718; EC 2.7.1.91]
* SPHK1 (102385258): sphingosine kinase 1 [K04718; EC 2.7.1.91]
* KDR (102384502): vascular endothelial growth factor receptor 2 isoform X1 [K05098; EC 2.7.10.1]
* VEGFA (102372950): vascular endothelial growth factor A [K05448]
* SRC (102371874): proto-oncogene tyrosine-protein kinase Src isoform X1 [K05704; EC 2.7.10.2]
* PTK2 (102375664): focal adhesion kinase 1 isoform X11 [K05725; EC 2.7.10.2]
* PXN (102387837): paxillin [K05760]
* PLCG2 (102378303): 1-phosphatidylinositol 4,5-bisphosphate phosphodiesterase gamma-2 isoform X1 [K05859; EC 3.1.4.11]
* PPP3R1 (102377091): calcineurin subunit B type 1 [K06268]
* KRAS (102373235): GTPase KRas [K07827]
* 112547860: GTPase HRas-like [K07827]
* NRAS (102382019): GTPase NRas [K07828]
* RAC2 (102388854): Ras-related C3 botulinum toxin substrate 2 [K07860]
* RAC3 (102384004): Ras-related C3 botulinum toxin substrate 3 [K07861]
* SH2D2A (102368642): SH2 domain-containing protein 2A [K08273]
* PTGS2 (102369126): prostaglandin G/H synthase 2 [K11987; EC 1.14.99.1]
* NOS3 (102381196): nitric oxide synthase, endothelial [K13242; EC 1.14.13.39]
* PLA2G4A (102368866): cytosolic phospholipase A2 isoform X1 [K16342; EC 3.1.1.4]
* 102377714: cytosolic phospholipase A2 beta-like [K16342; EC 3.1.1.4]
* 102383974: cytosolic phospholipase A2 epsilon-like [K16342; EC 3.1.1.4]
* 102384716: cytosolic phospholipase A2 zeta [K16342; EC 3.1.1.4]
* 102384971: cytosolic phospholipase A2 zeta-like [K16342; EC 3.1.1.4]
* 102385224: cytosolic phospholipase A2 delta-like [K16342; EC 3.1.1.4]
* 102385462: cytosolic phospholipase A2 epsilon-like [K16342; EC 3.1.1.4]
* PLA2G4C (102385470): cytosolic phospholipase A2 gamma [K16342; EC 3.1.1.4]
* 102385707: cytosolic phospholipase A2 epsilon-like [K16342; EC 3.1.1.4]
* 102385959: cytosolic phospholipase A2 epsilon-like [K16342; EC 3.1.1.4]
* 102386211: cytosolic phospholipase A2 epsilon-like [K16342; EC 3.1.1.4]
* 102386454: cytosolic phospholipase A2 epsilon [K16342; EC 3.1.1.4]
* 102387013: cytosolic phospholipase A2 delta-like isoform X1 [K16342; EC 3.1.1.4]
* 112548143: cytosolic phospholipase A2 gamma-like [K16342; EC 3.1.1.4]
* NFATC2 (102375111): nuclear factor of activated T-cells, cytoplasmic 2 isoform X1 [K17332]
* SHC2 (102383911): SHC-transforming protein 2 [K17447]
* PRKCB (102368878): protein kinase C beta type [K19662; EC 2.7.11.13]
* PRKCG (102371860): protein kinase C gamma type [K19663; EC 2.7.11.13]
